Regulon: LOC105048544 targets
Species: Elaeis guineensis
Database: PlantRegMap
Product: probable WRKY transcription factor 31
Method: promoter scan with the factor's binding motif, no further support

Genes with the motif in their promoter (168):
LOC105032322 LOC105032337 LOC105032465 LOC105032522 LOC105032768 LOC105033232 LOC105033265 LOC105033554 LOC105033813 LOC105034051 LOC105034198 LOC105034225 LOC105034487 LOC105035053 LOC105035078 LOC105035185 LOC105035527 LOC105035790 LOC105036021 LOC105036160 LOC105036226 LOC105036347 LOC105036561 LOC105036621 LOC105036655
LOC105036785 LOC105036892 LOC105036923 LOC105037007 LOC105037067 LOC105037076 LOC105037095 LOC105037392 LOC105037468 LOC105037638 LOC105037703 LOC105037922 LOC105037973 LOC105038164 LOC105038181 LOC105038328 LOC105038861 LOC105039013 LOC105039307 LOC105039411 LOC105039483 LOC105039732 LOC105039768 LOC105040062 LOC105040148
LOC105040171 LOC105040582 LOC105040592 LOC105040664 LOC105041072 LOC105041320 LOC105041576 LOC105041754 LOC105042211 LOC105042600 LOC105043079 LOC105043160 LOC105043247 LOC105043465 LOC105043568 LOC105043714 LOC105043889 LOC105044032 LOC105044222 LOC105044242 LOC105044343 LOC105044362 LOC105044382 LOC105044549 LOC105044753
LOC105044777 LOC105045324 LOC105045447 LOC105045540 LOC105045988 LOC105046218 LOC105046371 LOC105046527 LOC105046553 LOC105046567 LOC105046913 LOC105047234 LOC105047260 LOC105047536 LOC105048018 LOC105048140 LOC105048268 LOC105048351 LOC105048525 LOC105048526 LOC105048765 LOC105049070 LOC105049150 LOC105049202 LOC105049852
LOC105049885 LOC105050269 LOC105050270 LOC105050610 LOC105050954 LOC105051051 LOC105051319 LOC105051492 LOC105051551 LOC105051616 LOC105051644 LOC105051871 LOC105051949 LOC105052563 LOC105052678 LOC105052950 LOC105053023 LOC105053213 LOC105053272 LOC105053343 LOC105053350 LOC105053361 LOC105053530 LOC105053681 LOC105053952
LOC105054319 LOC105054426 LOC105054859 LOC105055049 LOC105055221 LOC105055743 LOC105056067 LOC105056092 LOC105056105 LOC105056311 LOC105056590 LOC105056736 LOC105056765 LOC105056785 LOC105057183 LOC105057412 LOC105057597 LOC105057675 LOC105057809 LOC105057995 LOC105058282 LOC105058302 LOC105058310 LOC105058517 LOC105058678
LOC105058951 LOC105059244 LOC105059284 LOC105059964 LOC105060356 LOC105060357 LOC105060678 LOC105060907 LOC105061190 LOC105061274 LOC105061302 LOC105061383 LOC105061419 LOC105061570 petB psbH psbN TRNAG-UCC
